A KEGG organism pathway
Organism: Amphimedon queenslandica (sponge) (Eukaryotes > Animals > other Metazoa > Poriferans)
Genes are placed on KEGG's reference pathway by orthology. The organism may not use every step.

Interactions and regulation (reference wiring, genes placed by orthology):
  The complex of 105312757 [EEA1] + 100631746 [RAB5C] binds 100636775 [PIK3C3]/105316485 [PIK3C3].
  The complex of 100635709 [DYNC1I]/105314684 [DYNC1LI] + 100634257 [RAB7A] binds the complex of 100637129 [TUBA] group (100637129 [TUBA], 100637338 [TUBA], 100639051 [TUBA], 100641250 [TUBA]) + 100641538 [TUBB].
  100637129 [TUBA] group binds 100641538 [TUBB].

Genes:
  100640238: tyrosine-protein kinase SYK-like [K05855; EC 2.7.10.2]
  100631699: synaptobrevin-like [K13505]
  100642015: vesicle-associated membrane protein 8-like [K13505]
  105314129: vesicle-associated membrane protein 3-like [K13505]
  109590054: vesicle-associated membrane protein 3-like [K13505]
  100639043: putative syntaxin-3 [K08488]
  100641566: putative syntaxin-4 [K08488]
  100637176: syntaxin-18-like [K08492]
  100636741: vesicle-trafficking protein SEC22b-like [K08517]
  100640192: phosphatidylinositol 4,5-bisphosphate 3-kinase catalytic subunit alpha isoform-like [K00922; EC 2.7.1.153]
  100631575: phosphatidylinositol 3-kinase regulatory subunit gamma-like [K02649]
  100634356: phosphatidylinositol 3-kinase regulatory subunit gamma-like [K02649]
  100639472: uncharacterized protein LOC100639472 [K02649]
  105314283: GTPase-activating protein and VPS9 domain-containing protein 1-like [K27566]
  100635646: rab5 GDP/GTP exchange factor-like [K20131]
  105314011: vacuolar protein sorting-associated protein 9A-like [K20131]
  100631746: ras-related protein Rab-5C-like [K07889]
  105312757: early endosome antigen 1-like [K12478]
  100636775: uncharacterized protein LOC100636775 [K00914; EC 2.7.1.137]
  105316485: phosphatidylinositol 3-kinase catalytic subunit type 3-like [K00914; EC 2.7.1.137]
  100640026: hepatocyte growth factor-regulated tyrosine kinase substrate-like [K12182]
  100633644: V-type proton ATPase catalytic subunit A [K02145; EC 7.1.2.2]
  100639470: V-type proton ATPase subunit B [K02147]
  100632048: V-type proton ATPase subunit C 1-B-like [K02148]
  100633082: V-type proton ATPase subunit D-like [K02149]
  100634675: V-type proton ATPase subunit E 1-like [K02150]
  100632045: V-type proton ATPase subunit F-like [K02151]
  100634885: V-type proton ATPase subunit e 2-like [K02153]
  100638908: V-type proton ATPase 116 kDa subunit a-like isoform X1 [K02154]
  100633629: V-type proton ATPase subunit d-like [K02146]
  100640963: V-type proton ATPase subunit H-like [K02144]
  100640965: V-type proton ATPase 16 kDa proteolipid subunit [K02155]
  100631613: V-type proton ATPase subunit c''1-like [K03661]
  100631528: V-type proton ATPase subunit S1-like [K03662]
  109584369: uncharacterized protein LOC109584369 isoform X1 [K03662]
  100631562: protein SAND-like [K20195]
  100636332: vacuolar fusion protein CCZ1 homolog [K27045]
  100634257: ras-related protein rab7-like [K07897; EC 3.6.5.2]
  100635709: cytoplasmic dynein 1 intermediate chain 2-like [K10415]
  105314684: cytoplasmic dynein 1 light intermediate chain 2-like [K10416]
  100634406: cytoplasmic dynein 2 light intermediate chain 1-like isoform X1 [K10417]
  100636525: dynein light chain 2, cytoplasmic [K10418]
  100635560: uncharacterized protein LOC100635560 [K10419]
  100635768: dynein light chain roadblock-type 2-like [K10419]
  100640959: dynein light chain Tctex-type 1-like [K10420]
  100638333: dynactin subunit 1-like [K04648]
  105316545: dynactin subunit 2-like [K10424]
  105316478: dynactin subunit 3-like [K10425]
  100641598: dynactin subunit 4-like [K10426]
  100634138: dynactin subunit 5-like [K10427]
  100635957: dynactin subunit 6-like [K10428]
  100633374: beta-centractin-like [K16575]
  100641798: actin-related protein 10-like [K16576]
  100637129: tubulin alpha-8 chain [K07374]
  100637338: tubulin alpha-1 chain-like [K07374]
  100639051: LOW QUALITY PROTEIN: tubulin alpha-8 chain-like [K07374]
  100641250: tubulin alpha-1 chain [K07374]
  100641538: tubulin beta-4B chain [K07375]
  100642013: vam6/Vps39-like protein [K20183]
  105315617: vam6/Vps39-like protein [K20183]
  100632536: vacuolar protein sorting-associated protein 11 homolog [K20179]
  100638922: vacuolar protein sorting-associated protein 41 homolog [K20184]
  100632999: vacuolar protein sorting-associated protein 16 homolog [K20180]
  100638935: vacuolar protein sorting-associated protein 18 homolog [K20181]
  100632912: vacuolar protein sorting-associated protein 33A-like [K20182]
  100633710: lysosome-associated membrane glycoprotein 1-like [K06528]
  100633838: uncharacterized protein LOC100633838 isoform X1 [K06528]
  105315126: lysosome-associated membrane glycoprotein 1-like [K06528]
  100642005: 1-phosphatidylinositol 3-phosphate 5-kinase-like [K00921; EC 2.7.1.150]
  100636232: cation-dependent mannose-6-phosphate receptor-like [K10089]
  105312512: uncharacterized protein LOC105312512 isoform X2 [K10089]
  100631782: cathepsin L1-like [K01365; EC 3.4.22.15]
  100632863: cathepsin L1-like [K01365; EC 3.4.22.15]
  100632991: cathepsin L1-like [K01365; EC 3.4.22.15]
  100633118: cathepsin L1-like [K01365; EC 3.4.22.15]
  100636861: cathepsin L1-like isoform X4 [K01365; EC 3.4.22.15]
  100638285: cathepsin L1-like [K01365; EC 3.4.22.15]
  100638413: cathepsin L1-like [K01365; EC 3.4.22.15]
  100638539: cathepsin L1-like [K01365; EC 3.4.22.15]
  100638797: cathepsin L1-like [K01365; EC 3.4.22.15]
  100639036: cathepsin L1-like [K01365; EC 3.4.22.15]
  100639423: silicatein-like [K01365; EC 3.4.22.15]
  109582715: cathepsin L1-like [K01365; EC 3.4.22.15]
  100633221: cathepsin B-like [K01363; EC 3.4.22.1]
  100634450: cathepsin B-like [K01363; EC 3.4.22.1]
  100634519: cathepsin D-like [K01379; EC 3.4.23.5]
  100636908: cathepsin D-like [K01379; EC 3.4.23.5]
  100635757: protein transport protein Sec61 subunit alpha [K10956]
  100631872: protein transport protein Sec61 subunit beta-like [K09481]
  100638732: calreticulin-like [K08057]
  100635315: calnexin-like [K08054]
  100636987: integrin alpha-V-like [K06487]
  105312393: integrin alpha-V-like [K06484]
  100632678: cartilage oligomeric matrix protein-like isoform X1 [K16857]
  100637130: cytochrome b-245 light chain-like [K08009]
  100639820: cytochrome b-245 heavy chain-like [K21421; EC 1.-.-.-]
  100631503: ras-related C3 botulinum toxin substrate 1-like [K04392]
  100634481: ras-related C3 botulinum toxin substrate 1-like [K04392]
  100635674: ras-related C3 botulinum toxin substrate 1-like [K04392]
  100636749: ras-related C3 botulinum toxin substrate 1-like [K04392]
  100636875: ras-related C3 botulinum toxin substrate 1-like isoform X2 [K04392]
  100637794: ras-related C3 botulinum toxin substrate 1 [K04392]
  100638266: ras-related C3 botulinum toxin substrate 1-like [K04392]
  100638458: ras-related C3 botulinum toxin substrate 1-like [K04392]
  100639168: ras-related C3 botulinum toxin substrate 1-like [K04392]
  109580682: rho-related protein racC-like [K04392]
  109580687: ras-related C3 botulinum toxin substrate 2-like [K04392]
  105314374: neutrophil cytosol factor 2-like [K08010]
  100635524: neutrophil cytosol factor 4-like [K08012]
  100637446: run domain Beclin-1-interacting and cysteine-rich domain-containing protein-like [K19330]
  100637755: beclin-1-like [K08334]
  100633062: UV radiation resistance associated protein-like [K21249]
  100640368: gamma-aminobutyric acid receptor-associated protein-like [K08341]
  100641161: gamma-aminobutyric acid receptor-associated protein-like 2 [K08341]
  100641288: gamma-aminobutyric acid receptor-associated protein-like 2 [K08341]
  100632661: microtubule-associated proteins 1A/1B light chain 3A-like [K10435]
  100640362: microtubule-associated proteins 1A/1B light chain 3C-like [K10435]
  100633413: cysteine protease ATG4A-like [K08342; EC 3.4.22.-]
  100641696: cysteine protease ATG4D-like [K08342; EC 3.4.22.-]
  100638982: autophagy protein 5-like [K08339]
  100639855: ubiquitin-like protein ATG12 [K08336]
  100635792: autophagy-related protein 16-1-like [K17890]
  100633985: ubiquitin-like-conjugating enzyme ATG3 [K08343]
  100635616: synaptosomal-associated protein 25-A-like [K08508]
  100636078: putative vesicle-associated membrane protein 726 [K08515]
  105316480: vesicle-associated membrane protein 7-like [K08515]
  100633896: bactericidal permeability-increasing protein-like [K25374]
  100637046: bactericidal permeability-increasing protein-like isoform X1 [K25374]
  100634298: leukocyte surface antigen CD53-like [K06497]
  100631804: ryncolin-1-like [K10104]
  100632121: ficolin-2-like [K10104]
  100632538: ficolin-1-like isoform X1 [K10104]
  100634289: ficolin-1-like isoform X1 [K10104]
  100637173: ficolin-1-like [K10104]
  100637424: ficolin-1-like [K10104]
  100637551: ficolin-2-like [K10104]
  100638188: ficolin-1-like [K10104]
  100642037: fibrinogen-like protein A [K10104]
  105313195: ryncolin-1-like [K10104]
  105313574: ryncolin-1-like isoform X1 [K10104]
  105313869: ficolin-2-like [K10104]

Name of this pathway: Phagosome - Amphimedon queenslandica (sponge)
KEGG pathway aqu04145
Class: Cellular Processes > Transport and catabolism
